EMBL GEMs Chryseobacterium wanjuense DSM 17724: 4 hydroxyphenylacetate catabolism
Organism: Chryseobacterium wanjuense DSM 17724
5 reactions and 1 gene.
The model file names no subsystems; reactions are grouped by the subsystem or pathway that their identifiers have in BiGG, VMH, KEGG or MetaCyc, so a group may be only a fragment of its pathway.

1. 4 hydroxyphenylacetate 3 monooxygenase FADH2, EC 1.14.14.9
   FADH2 + O2 + 4-Hydroxyphenylacetate -> FAD + H2O + 3-4-Dihydroxyphenylacetate  (cytosol)

2. 3 4 dihydroxyphenylacetate 2 3 dioxygenase, EC 1.13.11.15
   O2 + 3-4-Dihydroxyphenylacetate -> H+ + 2-Hydroxy-5-carboxymethylmuconate-Semialdehyde  (cytosol)

3. 5 carboxy 2 oxohept 3 enedioate decarboxylation
   H+ + 5-Carboxy-2-oxohept-3-enedioate -> CO2 + 2-Hydroxyhepta-2-4-dienedioate  (cytosol)
   Genes: WP_089791997.1

4. 2hh24dd hydratase
   H2O + 2-Hydroxyhepta-2-4-dienedioate -> 4-Hydroxy-2-ketopimelate  (cytosol)

5. 4h2kpi Lyase, EC 4.1.2.52
   4-Hydroxy-2-ketopimelate -> Pyruvate + Succinic semialdehyde  (cytosol)